Organism: Pan troglodytes

Receptors in cell-cell communication lists:
1. DPP4: listed by ConnectomeDB2025; inferred from the human pair; PMID 15213224

Ligand: ADA